1,6-anhydro-N-acetylmuramate degradation in endosymbiont of Escarpia spicata

Class: Amino-sugar metabolism. Proteins placed by automatic annotation (unreviewed entries).

Member: anhydro-N-acetylmuramic acid kinase (EC 2.7.1.170). Genes: anmK (DIZ78_10700, A0A370DKI3)
  1,6-anhydro-N-acetyl-beta-muramate + ATP + H2O = N-acetyl-D-muramate 6-phosphate + ADP + H(+) [RHEA:24952]
